oxygenic photosynthesis

Organism: Eucalyptus grandis
Source: EgrandisCyc enzyme list, placed on PMN pathways by enzyme name (computationally predicted pathway/genome database)

Steps:
[photosynthesis light reactions]
1. hν [cytosol] + 2 plastoquinone + 4 H+ [out] + 2 H2O [in] => 2 plastoquinol + 4 H+ [in] + dioxygen [in] (EC 1.10.3.9; PSII-RXN)
   enzyme: photosystem II, encoded by Eucgr.H01430, Eucgr.G02841, Eucgr.G02593, Eucgr.H01287, Eucgr.H01947, Eucgr.A00264, Eucgr.F00997, Eucgr.F02746, Eucgr.F01309, Eucgr.F01826, Eucgr.F01822, Eucgr.B02132, Eucgr.I00539, Eucgr.C02546, Eucgr.C00835, Eucgr.C02480, Eucgr.K01671, Eucgr.K02067
2. a plastoquinol + 2 oxidized plastocyanin [in] + 2 H+ [out] => a plastoquinone + 4 H+ [in] + 2 reduced plastocyanin [in] (EC 7.1.1.6; PLASTOQUINOL--PLASTOCYANIN-REDUCTASE-RXN)
   enzyme: plastoquinol-plastocyanin reductase, encoded by Eucgr.A01769, Eucgr.E01113, Eucgr.D01001, Eucgr.F01067, Eucgr.I02540, Eucgr.E02606
3. hν [cytosol] + a reduced plastocyanin [in] + an oxidized ferredoxin [iron-sulfur] cluster [out] => an oxidized plastocyanin [in] + a reduced ferredoxin [iron-sulfur] cluster [out] (EC 1.97.1.12; RXN-15479)
   enzyme: photosystem I, encoded by Eucgr.D00234, Eucgr.F03646, Eucgr.F03038, Eucgr.F04486, Eucgr.B03824, Eucgr.E00015, Eucgr.I00200, Eucgr.K00389
4. NADP+ [out] + H+ [out] + 2 reduced ferredoxin [iron-sulfur] cluster [out] <=> 2 oxidized ferredoxin [iron-sulfur] cluster [out] + NADPH [out] (EC 1.18.1.2; 1.18.1.2-RXN)
   enzyme: ferredoxin-NADP+ reductase, encoded by Eucgr.D00177, Eucgr.I02340
[Calvin-Benson-Bassham cycle]
5. glycerone phosphate + D-glyceraldehyde 3-phosphate <=> β-D-fructofuranose 1,6-bisphosphate (EC 4.1.2.13; F16ALDOLASE-RXN)
   enzyme: fructose-bisphosphate aldolase, encoded by Eucgr.G01726, Eucgr.A01538, Eucgr.F02017, Eucgr.B03891, Eucgr.B02864, Eucgr.I01326, Eucgr.K02073
   follows step 13
6. β-D-fructofuranose 1,6-bisphosphate + H2O => β-D-fructofuranose 6-phosphate + phosphate (EC 3.1.3.11; F16BDEPHOS-RXN; location: periplasm (sensu Gram-negative Bacteria), cytosol)
   enzyme: fructose-1,6-bisphosphatase, encoded by Eucgr.B02755, Eucgr.B02757, Eucgr.F02711, Eucgr.I02616
7. β-D-fructofuranose 6-phosphate + D-glyceraldehyde 3-phosphate <=> D-erythrose 4-phosphate + D-xylulose 5-phosphate (EC 2.2.1.1; 2TRANSKETO-RXN)
   enzyme: transketolase, encoded by Eucgr.D02467, Eucgr.D02466, Eucgr.J01078
8. D-xylulose 5-phosphate <=> D-ribulose 5-phosphate (EC 5.1.3.1; RIBULP3EPIM-RXN)
   enzyme: ribulose-phosphate 3-epimerase, encoded by Eucgr.B00532, Eucgr.I01657, Eucgr.K02489
   follows step 16
9. D-ribulose 5-phosphate + ATP => H+ + D-ribulose-1,5-bisphosphate + ADP (EC 2.7.1.19; PHOSPHORIBULOKINASE-RXN)
   enzyme: phosphoribulokinase, encoded by Eucgr.D02625, Eucgr.E01261
   follows step 17
10. D-ribulose-1,5-bisphosphate + CO2 + H2O => 2 3-phospho-D-glycerate + 2 H+ (EC 4.1.1.39; RIBULOSE-BISPHOSPHATE-CARBOXYLASE-RXN)
   enzyme: ribulose bisphosphate carboxylase, encoded by Eucgr.B03013, Eucgr.J01502, Eucgr.C03525, Eucgr.C00150, Eucgr.K02223
11. 3-phospho-D-glycerate + ATP <=> 3-phospho-D-glyceroyl phosphate + ADP (EC 2.7.2.3; PHOSGLYPHOS-RXN)
   enzyme: phosphoglycerate kinase, encoded by Eucgr.A01689, Eucgr.F04463, Eucgr.F01476
12. 3-phospho-D-glyceroyl phosphate + NADPH + H+ => D-glyceraldehyde 3-phosphate + phosphate + NADP+ (EC 1.2.1.13; 1.2.1.13-RXN)
   enzyme: glyceraldehyde-3-phosphate dehydrogenase, encoded by Eucgr.L03143, Eucgr.H02597, Eucgr.H04673, Eucgr.F04466, Eucgr.F01793, Eucgr.B00144, Eucgr.E03076, Eucgr.I01564, Eucgr.J02292, Eucgr.J02288, Eucgr.J02291
13. D-glyceraldehyde 3-phosphate <=> glycerone phosphate (EC 5.3.1.1; TRIOSEPISOMERIZATION-RXN)
   enzyme: triose-phosphate isomerase, encoded by Eucgr.J02049, Eucgr.I01374, Eucgr.J00008
14. D-sedoheptulose 1,7-bisphosphate <=> glycerone phosphate + D-erythrose 4-phosphate (EC 4.1.2.13; SEDOBISALDOL-RXN)
   no enzyme is linked to this step in the database
15. H2O + D-sedoheptulose 1,7-bisphosphate => D-sedoheptulose 7-phosphate + phosphate (EC 3.1.3.37; SEDOHEPTULOSE-BISPHOSPHATASE-RXN)
   enzyme: sedoheptulose bisphosphatase, encoded by Eucgr.J00242
16. D-sedoheptulose 7-phosphate + D-glyceraldehyde 3-phosphate <=> D-ribose 5-phosphate + D-xylulose 5-phosphate (EC 2.2.1.1; 1TRANSKETO-RXN)
   enzyme: transketolase, encoded by Eucgr.D02467, Eucgr.D02466, Eucgr.J01078
17. D-ribose 5-phosphate <=> D-ribulose 5-phosphate (EC 5.3.1.6; RIB5PISOM-RXN)
   enzyme: ribose-5-phosphate isomerase, encoded by Eucgr.G02204, Eucgr.H04380, Eucgr.L03383, Eucgr.D01028, Eucgr.B02112, Eucgr.B01712, Eucgr.B01710, Eucgr.L02099, Eucgr.L02186, Eucgr.L01763

Genes (86): Eucgr.H01430, Eucgr.G02841, Eucgr.G02593, Eucgr.H01287, Eucgr.H01947, Eucgr.A00264, Eucgr.F00997, Eucgr.F02746, Eucgr.F01309, Eucgr.F01826, Eucgr.F01822, Eucgr.B02132, Eucgr.I00539, Eucgr.C02546, Eucgr.C00835, Eucgr.C02480, Eucgr.K01671, Eucgr.K02067, Eucgr.A01769, Eucgr.E01113, Eucgr.D01001, Eucgr.F01067, Eucgr.I02540, Eucgr.E02606, Eucgr.D00234, Eucgr.F03646, Eucgr.F03038, Eucgr.F04486, Eucgr.B03824, Eucgr.E00015, Eucgr.I00200, Eucgr.K00389, Eucgr.D00177, Eucgr.I02340, Eucgr.G01726, Eucgr.A01538, Eucgr.F02017, Eucgr.B03891, Eucgr.B02864, Eucgr.I01326, Eucgr.K02073, Eucgr.B02755, Eucgr.B02757, Eucgr.F02711, Eucgr.I02616, Eucgr.D02467, Eucgr.D02466, Eucgr.J01078, Eucgr.B00532, Eucgr.I01657, Eucgr.K02489, Eucgr.D02625, Eucgr.E01261, Eucgr.B03013, Eucgr.J01502, Eucgr.C03525, Eucgr.C00150, Eucgr.K02223, Eucgr.A01689, Eucgr.F04463, Eucgr.F01476, Eucgr.L03143, Eucgr.H02597, Eucgr.H04673, Eucgr.F04466, Eucgr.F01793, Eucgr.B00144, Eucgr.E03076, Eucgr.I01564, Eucgr.J02292, Eucgr.J02288, Eucgr.J02291, Eucgr.J02049, Eucgr.I01374, Eucgr.J00008, Eucgr.J00242, Eucgr.G02204, Eucgr.H04380, Eucgr.L03383, Eucgr.D01028, Eucgr.B02112, Eucgr.B01712, Eucgr.B01710, Eucgr.L02099, Eucgr.L02186, Eucgr.L01763

Identifier: PHOTOALL-PWY
Synonyms: C3 photosynthesis
Pathway class: Photosynthesis
Sub-pathways: Calvin-Benson-Bassham cycle; photosynthesis light reactions
Linked pathways: CO2 -> CO2 input
Expected taxonomic range: Glaucocystophyceae; Haptophyceae; Rhizaria; stramenopiles; Cryptophyta; Euglenozoa; Rhodophyta; Cyanobacteriota; Viridiplantae

Summary (from the reference record of this pathway):
Photosynthesis is a process in which energy from sunlight is harvested and used to fix CO2 into carbohydrates. Photosynthesis occurrs in bacteria, algae, phytoplankton and higher plants. During photosynthesis the solar energy is trapped by light-harvesting complexes, and used to split a donor molecule, generating high potential electrons that are channeled to NADP+, forming NADPH, which can be used to reduce CO2.

In oxygenic photosynthesis the donor molecule is water, resulting in the release of molecular dioxygen. Some bacteria perform anoxygenic photosynthesis, in which different donor molecules are used for production of high potential electrons. An example are phototrophic sufur bacteria, which use sulfide, releasing molecular sulfur as a by-product.

Photosynthesis is divided into two general subprocesses: the "light reactions" and the "dark reactions". The light reactions comprise the trapping of sunlight, the production of NADPH and ATP, and the release of molecular dioxygen (see photosynthesis light reactions).

The dark reactions, better known as the Calvin-Benson-Bassham cycle, comprise of the use of NADPH and ATP to fix CO2 and produce carbohydrates.
